Pyrimidine metabolism in Sphingobacterium paucimobilis HER1398
Subsystem of EMBL GEMs Sphingobacterium paucimobilis HER1398, a genome-scale metabolic model of Sphingobacterium paucimobilis HER1398. It holds 4 reactions and 3 genes.
The model file names no subsystems; reactions are grouped by the subsystem or pathway that their identifiers have in BiGG, VMH, KEGG or MetaCyc, so a group may be only a fragment of its pathway.

- CTP + H+ + H2O => Ammonium + UTP in the cytosol. DCTP deaminase (EC 3.5.4.13), encoded by WP_021068276.1.
- Cytidine + ITP => CMP + H+ + IDP in the cytosol. ITP:cytidine 5'-phosphotransferase (EC 2.7.1.48), encoded by WP_022829368.1.
- H+ + IDP + Phosphoenolpyruvate => ITP + Pyruvate in the cytosol. Pyruvate kinase(5) (EC 2.7.1.40), encoded by WP_021071199.1.
- ITP + Uridine => H+ + IDP + UMP in the cytosol. Uridine kinase (ITP:Uridine) (EC 2.7.1.48), encoded by WP_022829368.1.

Genes: WP_021068276.1, WP_022829368.1, WP_021071199.1